One subsystem of AGORA2 Lactobacillus agilis UMNLA4, a genome-scale metabolic model of Lactobacillus agilis UMNLA4, version 2.01: 6 reactions.
Reactions are grouped by the subsystem they have in other AGORA2 strains.

1. Cobinamide adenyltransferase, EC 2.5.1.17
   ATP + Cobinamide + H+ <-> Adenosyl cobinamide + triphosphate(5-)  (cytoplasm)

2. Adenosyl cobinamide kinase, EC 2.7.1.156
   Adenosyl cobinamide + ATP -> Adenosyl cobinamide phosphate + ADP + H+  (cytoplasm)

3. Adenosyl cobinamide phosphate guanyltransferase, EC 2.7.1.156
   Adenosyl cobinamide phosphate + GTP + H+ -> Adenosine-GDP-cobinamide + Diphosphate  (cytoplasm)

4. Adenosylcobalamin 5-phosphate synthase, EC 3.1.3.73
   Adenosine-GDP-cobinamide + N1-(alpha-D-ribosyl)-5,6-dimethylbenzimidazole -> Adenosylcobalamin + GMP + H+  (cytoplasm)

5. Oxygen Independent coproporphyrinogen-III oxidase, EC 1.3.99.22
   2 S-Adenosyl-L-methionine + Coproporphyrinogen III -> 2 CO2 + 2 5-Deoxyadenosine + 2 L-methionine + Protoporphyrinogen IX  (cytoplasm)

6. alpha-ribazole 5-phosphate phosphatase, EC 3.1.3.-
   N1-(5-Phospho-alpha-D-ribosyl)-5,6-dimethylbenzimidazole + H2O -> phosphate + N1-(alpha-D-ribosyl)-5,6-dimethylbenzimidazole  (cytoplasm)

Subsystem: Vitamin B12 metabolism